Pathway: Vancomycin resistance - Dickeya ananatis
KEGG pathway dad01502
Organism: Dickeya ananatis (Prokaryotes > Bacteria > Enterobacteria > Dickeya)
Projected from a reference pathway through KEGG orthologs, so not all of it need apply to this organism.
Only part of this genome's gene assignments is listed here.
Class: Human Diseases > Drug resistance: antimicrobial

Genes
* mraY (V6C41_04650): (GenBank) phospho-N-acetylmuramoyl-pentapeptide-transferase [K01000; EC 2.7.8.13]
* alr (V6C41_04195): (GenBank) alanine racemase [K01775; EC 5.1.1.1]
* ddlA (V6C41_11780): (GenBank) D-alanine--D-alanine ligase [K01921; EC 6.3.2.4]
* murF (V6C41_04655): (GenBank) UDP-N-acetylmuramoyl-tripeptide--D-alanyl-D-alanine ligase [K01929; EC 6.3.2.10]
* murG (V6C41_04635): (GenBank) undecaprenyldiphospho-muramoylpentapeptide beta-N-acetylglucosaminyltransferase [K02563; EC 2.4.1.227]
